Malonyl-CoA biosynthesis in Torulaspora delbrueckii

Class: Lipid metabolism. Proteins placed by automatic annotation (unreviewed entries).

Sub-pathway: malonyl-CoA from acetyl-CoA
Step 1 of 1: biotin carboxylase (EC 6.3.4.14); acetyl-CoA carboxylase (EC 6.4.1.2). Genes: TDEL0A07260 (TDEL_0A07260, G8ZN64)
  N(6)-biotinyl-L-lysyl-[protein] + hydrogencarbonate + ATP = N(6)-carboxybiotinyl-L-lysyl-[protein] + ADP + phosphate + H(+) [RHEA:13501]
  hydrogencarbonate + acetyl-CoA + ATP = malonyl-CoA + ADP + phosphate + H(+) [RHEA:11308]
